cellulose biosynthesis

Organism: Calotropis gigantea
Source: CgiganteaCyc enzyme list, placed on PMN pathways by enzyme name (computationally predicted pathway/genome database)

Reaction steps:
1. UDP-α-D-glucose + cellulose => cellulose + UDP (EC 2.4.1.12; CELLULOSE-SYNTHASE-UDP-FORMING-RXN)
   enzyme: cellulose synthase, encoded by CAL_G013690, CAL_G009379, CAL_G004191, CAL_G014546, CAL_G006721, CAL_G005341, CAL_G013501, CAL_G013691, CAL_G001258, CAL_G013812, CAL_G016979, CAL_G011574, CAL_G001132, CAL_G002244, CAL_G014842

Genes (15): CAL_G013690, CAL_G009379, CAL_G004191, CAL_G014546, CAL_G006721, CAL_G005341, CAL_G013501, CAL_G013691, CAL_G001258, CAL_G013812, CAL_G016979, CAL_G011574, CAL_G001132, CAL_G002244, CAL_G014842

Identifier: PWY-1001
Pathway class: Primary Cell Wall; Polysaccharide Biosynthesis; Secondary Cell Wall
Evidence in the reference record: experimental

Summary (from the reference record of this pathway):
Cellulose is present universally in the cell walls of plants. It accounts for about 20% (by weight) of the primary cell walls and about 50% of the secondary cell walls. The primary structure of cellulose is a linear array of D-glucose joined by beta (1,4) glycosyl linkage. The biosynthesis of cellulose is catalyzed by the cellulose synthase enzyme complex which is visualized as rosettes located in the plasma membrane. It is proposed that each rosette is composed of six subunits, and each rosette subunit in turn is composed of 6 cellulose synthases. Each individual cellulose synthase catalyzes the formation of one glucan chain which then associates with neighbor chains of the same rosette to form cellulose microfibrils [PMID 12514238]. In Arabidopsis, at least six cellulose synthase genes were shown to be required in cellulose synthesis. CesA1, CesA3, and CesA6 are involved in cellulose biosynthesis in the primary walls. CesA4, CesA7, and CesA8 are involved in cellulose synthesis in the secondary walls. Mutant and mutant complementation analysis indicate that these isoforms of cellulose synthase are not functionally redundant. UDP-glucose channeled from sucrose degradation is the substrate for cellulose synthesis. It was hypothesized that cellulose synthesis needs a primer. Recent work in cotton has shown that sitosterol-beta-glucose can serve as a primer. UDP-glucose can be used to form sterol cellodextrins from sitosterol-beta-glucose, presumably catalyzed by a cellulose synthase [PMID 11778054]. In addition to cellulose synthase, endo-1,4-beta-glucanase is also required in cellulose biosynthesis. It is possibly involved in trimming off defective glucans from the growing microfibrils, or cleaving off the sitosterol-beta-glucose primer from the growing glucan chains [PMID 11351091].
